Organism: Brassica rapa ssp. Pekinensis
Source: ChinesecabbageCyc enzyme list, placed on PMN pathways by enzyme name (computationally predicted pathway/genome database)
The source copy stores no step order; order and directions below are inferred from shared metabolites.

Reactions in order:
1. L-glutamate + H+ => 4-aminobutanoate + CO2 (EC 4.1.1.15)
   enzyme: glutamate decarboxylase A, encoded by BRAA03G007930.3.5C, BRAA03G007940.3.5C, BRAA03G007960.3.5C, BRAA03G008020.3.5C, BRAA09G024320.3.5C, BRAA05G030800.3.5C, BRAA10G022740.3.5C, BRAA06G023340.3.5C, BRAA01G036130.3.5C, BRAA07G032850.3.5C, BRAA02G007110.3.5C, BRAA02G036520.3.5C
2. 4-aminobutanoate + 2-oxoglutarate => succinate semialdehyde + L-glutamate (EC 2.6.1.19)
   enzyme: 4-aminobutyrate aminotransferase, encoded by BRAA05G025850.3.5C, BRAA05G025880.3.5C, BRAA01G032910.3.5C
3. succinate semialdehyde + H2O + NAD+ => succinate + NADH + 2 H+ (EC 1.2.1.24)
   enzyme: succinate semialdehyde dehydrogenase (NAD+), encoded by BRAA07G043360.3.5C, BRAA02G026170.3.5C
4. 2 L-glutamate + 2 oxidized ferredoxin [iron-sulfur] cluster <=> 2-oxoglutarate + L-glutamine + 2 reduced ferredoxin [iron-sulfur] cluster + 2 H+ (EC 1.4.7.1)
   enzyme: glutamate synthase (ferredoxin), encoded by BRAA03G021900.3.5C, BRAA04G030310.3.5C, BRAA10G032140.3.5C

Genes (20): BRAA03G007930.3.5C, BRAA03G007940.3.5C, BRAA03G007960.3.5C, BRAA03G008020.3.5C, BRAA09G024320.3.5C, BRAA05G030800.3.5C, BRAA10G022740.3.5C, BRAA06G023340.3.5C, BRAA01G036130.3.5C, BRAA07G032850.3.5C, BRAA02G007110.3.5C, BRAA02G036520.3.5C, BRAA05G025850.3.5C, BRAA05G025880.3.5C, BRAA01G032910.3.5C, BRAA07G043360.3.5C, BRAA02G026170.3.5C, BRAA03G021900.3.5C, BRAA04G030310.3.5C, BRAA10G032140.3.5C

This is the pathway GABA shunt II

Identifier: PWY-8346
Pathway class: 4-Aminobutanoate Degradation; L-glutamate Degradation
Sub-pathways: 4-aminobutanoate degradation I
Expected taxonomic range: Viridiplantae; Cyanobacteriota
